Organism: Petunia axillaris
Source: PlantRegMap
Method: promoter scan with the factor's binding motif, no further support

Genes with the motif in their promoter (1036):
Peaxi162Scf00796g00120 Peaxi162Scf00674g00033 Peaxi162Scf00789g00061 Peaxi162Scf00311g00051 Peaxi162Scf00194g01010 Peaxi162Scf00049g00911 Peaxi162Scf00328g00218 Peaxi162Scf00057g00614 Peaxi162Scf00376g00314 Peaxi162Scf00047g00728 Peaxi162Scf00011g01534 Peaxi162Scf00209g00943 Peaxi162Scf00235g00014 Peaxi162Scf00621g00116 Peaxi162Scf00568g00022 Peaxi162Scf00347g00329 Peaxi162Scf00140g00066 Peaxi162Scf00204g00106 Peaxi162Scf00133g00128 Peaxi162Scf00141g00621 Peaxi162Scf00758g00005 Peaxi162Scf00184g00054 Peaxi162Scf00014g02122 Peaxi162Scf00097g01217 Peaxi162Scf00334g00323
Peaxi162Scf00001t00491 Peaxi162Scf00117g00052 Peaxi162Scf00183g00419 Peaxi162Scf01028g00001 Peaxi162Scf00658g00733 Peaxi162Scf00386g00010 Peaxi162Scf00005g00041 Peaxi162Scf01064g00259 Peaxi162Scf00087g00015 Peaxi162Scf00722g00019 Peaxi162Scf00088g01111 Peaxi162Scf00034g01413 Peaxi162Scf00933g00213 Peaxi162Scf00483t00031 Peaxi162Scf00451g00930 Peaxi162Scf00793t00031 Peaxi162Scf00286t00002 Peaxi162Scf00145g01112 Peaxi162Scf00904g00014 Peaxi162Scf00304g10137 Peaxi162Scf00174g00054 Peaxi162Scf00021g00075 Peaxi162Scf00209g00330 Peaxi162Scf00820g00056 Peaxi162Scf00700g00031
Peaxi162Scf00257g00153 Peaxi162Scf00001g03429 Peaxi162Scf00267g00818 Peaxi162Scf00694t00032 Peaxi162Scf00219g00053 Peaxi162Scf00537g00015 Peaxi162Scf00017g02838 Peaxi162Scf00120g00071 Peaxi162Scf00198g00513 Peaxi162Scf00672g00011 Peaxi162Scf00618g00342 Peaxi162Scf00408g00522 Peaxi162Scf00519g00315 Peaxi162Scf00029g00172 Peaxi162Scf00111g00223 Peaxi162Scf00362g01176 Peaxi162Scf00684g00575 Peaxi162Scf74945g00001 Peaxi162Scf00099g01817 Peaxi162Scf00650g00224 Peaxi162Scf00365g00936 Peaxi162Scf00585g01021 Peaxi162Scf00968g00020 Peaxi162Scf00011g01842 Peaxi162Scf00061g00915
Peaxi162Scf00438g00628 Peaxi162Scf00551g00057 Peaxi162Scf00591g00074 Peaxi162Scf00046g00530 Peaxi162Scf00050g00169 Peaxi162Scf00351g00327 Peaxi162Scf00589g00413 Peaxi162Scf00973g00315 Peaxi162Scf00483g00033 Peaxi162Scf00937g00112 Peaxi162Scf00118g01412 Peaxi162Scf00439g01010 Peaxi162Scf00585g00318 Peaxi162Scf00267g00614 Peaxi162Scf00003g05246 Peaxi162Scf00790g00012 Peaxi162Scf00344g00056 Peaxi162Scf00005g04713 Peaxi162Scf00516g00661 Peaxi162Scf00821g00110 Peaxi162Scf02530g00001 Peaxi162Scf00065g00327 Peaxi162Scf01071g00011 Peaxi162Scf00375g01017 Peaxi162Scf01416g00020
Peaxi162Scf01007g00213 Peaxi162Scf00020g02234 Peaxi162Scf00408g00510 Peaxi162Scf00003g05232 Peaxi162Scf00250g00511 Peaxi162Scf00015g00142 Peaxi162Scf00201g10025 Peaxi162Scf00714g00124 Peaxi162Scf00089g01341 Peaxi162Scf00152g00736 Peaxi162Scf00286g00018 Peaxi162Scf00314g00028 Peaxi162Scf00132t00072 Peaxi162Scf01633g00011 Peaxi162Scf00167t00041 Peaxi162Scf00394g00019 Peaxi162Scf00013g01231 Peaxi162Scf00125g00081 Peaxi162Scf00679g00411 Peaxi162Scf00436g00823 Peaxi162Scf00003g00107 Peaxi162Scf00060g00313 Peaxi162Scf16336g00004 Peaxi162Scf00343g00059 Peaxi162Scf00111g01467
Peaxi162Scf00002g00108 Peaxi162Scf00546g00325 Peaxi162Scf00635g00716 Peaxi162Scf00245g01214 Peaxi162Scf00009g00047 Peaxi162Scf00015g01033 Peaxi162Scf00444g00231 Peaxi162Scf00529g00036 Peaxi162Scf00068g00134 Peaxi162Scf00001g00599 Peaxi162Scf00111g00222 Peaxi162Scf00130g00014 Peaxi162Scf00517g00117 Peaxi162Scf00137g00105 Peaxi162Scf00132g01412 Peaxi162Scf01163g00028 Peaxi162Scf00290g00811 Peaxi162Scf00254g00123 Peaxi162Scf00152g00528 Peaxi162Scf00234g00073 Peaxi162Scf00268g00024 Peaxi162Scf00044g02320 Peaxi162Scf00050g00819 Peaxi162Scf00036g00062 Peaxi162Scf00145g00109
Peaxi162Scf00390g00017 Peaxi162Scf00017g02715 Peaxi162Scf00102g00626 Peaxi162Scf00066g00212 Peaxi162Scf00588g00714 Peaxi162Scf02239g00020 Peaxi162Scf00022g00015 Peaxi162Scf00166g01119 Peaxi162Scf00204g00079 Peaxi162Scf00011g00243 Peaxi162Scf00231g00013 Peaxi162Scf00692g00518 Peaxi162Scf00515g00313 Peaxi162Scf00078g00215 Peaxi162Scf00646g00019 Peaxi162Scf00088g01323 Peaxi162Scf00121g10119 Peaxi162Scf00318g00724 Peaxi162Scf00016g00164 Peaxi162Scf00063g00244 Peaxi162Scf01390g00006 Peaxi162Scf00689t00052 Peaxi162Scf00016g01824 Peaxi162Scf00652g00215 Peaxi162Scf00006g04220
Peaxi162Scf00169g00823 Peaxi162Scf00314g00827 Peaxi162Scf00045g00234 Peaxi162Scf00027g00213 Peaxi162Scf00415g00518 Peaxi162Scf00825g00013 Peaxi162Scf00013g01122 Peaxi162Scf00231g01221 Peaxi162Scf00517g00317 Peaxi162Scf00003g00473 Peaxi162Scf00207g00139 Peaxi162Scf00377g00093 Peaxi162Scf00062g00099 Peaxi162Scf00106g01615 Peaxi162Scf00217g00032 Peaxi162Scf00032g00413 Peaxi162Scf00919g00027 Peaxi162Scf00589g00524 Peaxi162Scf00515g00013 Peaxi162Scf01105g00015 Peaxi162Scf00040g00192 Peaxi162Scf01178g00112 Peaxi162Scf01007g00013 Peaxi162Scf00515g00029 Peaxi162Scf00472g00008
Peaxi162Scf00444g00034 Peaxi162Scf00548g00017 Peaxi162Scf00136g00128 Peaxi162Scf00174g00045 Peaxi162Scf00683g00032 Peaxi162Scf00701g00012 Peaxi162Scf00001g00341 Peaxi162Scf00021g00238 Peaxi162Scf03393g00017 Peaxi162Scf00394g00510 Peaxi162Scf00069g01430 Peaxi162Scf00329g00031 Peaxi162Scf00957g00332 Peaxi162Scf00008g04910 Peaxi162Scf00179g00627 Peaxi162Scf00004g00263 Peaxi162Scf00170g01111 Peaxi162Scf00191g01421 Peaxi162Scf00259g00012 Peaxi162Scf00814g00225 Peaxi162Scf00362g01131 Peaxi162Scf00553g00628 Peaxi162Scf00207g00109 Peaxi162Scf00951g00336 Peaxi162Scf00105g00041
Peaxi162Scf02157g00002 Peaxi162Scf00386g00812 Peaxi162Scf00009g02111 Peaxi162Scf00071g01137 Peaxi162Scf00177g00513 Peaxi162Scf00684g00224 Peaxi162Scf00316g00330 Peaxi162Scf12724g00014 Peaxi162Scf00203g00119 Peaxi162Scf00495g00217 Peaxi162Scf00095g00610 Peaxi162Scf00013g00223 Peaxi162Scf00339g00079 Peaxi162Scf00516g00619 Peaxi162Scf00069g01431 Peaxi162Scf00530g00118 Peaxi162Scf00008g03414 Peaxi162Scf00169g00223 Peaxi162Scf00577g00316 Peaxi162Scf00451g00045 Peaxi162Scf00098g00815 Peaxi162Scf00111g01457 Peaxi162Scf00194g00630 Peaxi162Scf00002g01715 Peaxi162Scf00017g02228
Peaxi162Scf00921g00121 Peaxi162Scf00799g00311 Peaxi162Scf00213g00930 Peaxi162Scf00772g00039 Peaxi162Scf00016g00522 Peaxi162Scf00126g00012 Peaxi162Scf00793g00341 Peaxi162Scf00078g00746 Peaxi162Scf00382g00824 Peaxi162Scf00763g00330 Peaxi162Scf00008g02313 Peaxi162Scf00673g00025 Peaxi162Scf01254g00010 Peaxi162Scf00139g01026 Peaxi162Scf00304g00137 Peaxi162Scf00290g00123 Peaxi162Scf00936g00210 Peaxi162Scf01415g00032 Peaxi162Scf00495g00121 Peaxi162Scf00228g00111 Peaxi162Scf00450g00026 Peaxi162Scf00665g00038 Peaxi162Scf00264g00837 Peaxi162Scf00092g00620 Peaxi162Scf00643g00063
Peaxi162Scf00259g00037 Peaxi162Scf01157g00011 Peaxi162Scf00842g00017 Peaxi162Scf00047g02325 Peaxi162Scf00430g00218 Peaxi162Scf00207g00642 Peaxi162Scf00080g00104 Peaxi162Scf00212g00069 Peaxi162Scf00077g00125 Peaxi162Scf00411g00117 Peaxi162Scf00025g02218 Peaxi162Scf02754g00013 Peaxi162Scf00287g00122 Peaxi162Scf00305g00813 Peaxi162Scf00318g00033 Peaxi162Scf00839g00021 Peaxi162Scf00043g02924 Peaxi162Scf00038g01951 Peaxi162Scf00270g00317 Peaxi162Scf00090g00813 Peaxi162Scf00029g00173 Peaxi162Scf00169g00005 Peaxi162Scf03393g00020 Peaxi162Scf00189g01210 Peaxi162Scf00088g00056
Peaxi162Scf00282g00338 Peaxi162Scf00054g00212 Peaxi162Scf00011t00041 Peaxi162Scf00030g00152 Peaxi162Scf00041g00131 Peaxi162Scf00088g00521 Peaxi162Scf00057g00625 Peaxi162Scf00263g00419 Peaxi162Scf00753g00438 Peaxi162Scf00050g01717 Peaxi162Scf00324g10017 Peaxi162Scf00422g00065 Peaxi162Scf00047g00420 Peaxi162Scf00603g00522 Peaxi162Scf00070g00319 Peaxi162Scf00063g00213 Peaxi162Scf00393g00027 Peaxi162Scf01290g00246 Peaxi162Scf00987g00417 Peaxi162Scf00285g00229 Peaxi162Scf00420g00435 Peaxi162Scf00284g00317 Peaxi162Scf00751g00066 Peaxi162Scf00549g00223 Peaxi162Scf00992g00313
Peaxi162Scf01141g00126 Peaxi162Scf00288g00815 Peaxi162Scf00263g00086 Peaxi162Scf00111g00412 Peaxi162Scf00038g01034 Peaxi162Scf00377g00091 Peaxi162Scf00134g00614 Peaxi162Scf00454g00220 Peaxi162Scf00234g00317 Peaxi162Scf00621g00117 Peaxi162Scf00037g00016 Peaxi162Scf00297g00107 Peaxi162Scf00287t00191 Peaxi162Scf00703g00210 Peaxi162Scf01600g00024 Peaxi162Scf01072g00410 Peaxi162Scf00174g00143 Peaxi162Scf00068g00019 Peaxi162Scf00037g00015 Peaxi162Scf00553g00101 Peaxi162Scf00038g02654 Peaxi162Scf01572g00009 Peaxi162Scf00062g00073 Peaxi162Scf00420g00133 Peaxi162Scf00088g01023
Peaxi162Scf00110g00619 Peaxi162Scf00692g00316 Peaxi162Scf00126g00211 Peaxi162Scf00207g00250 Peaxi162Scf00171g01123 Peaxi162Scf00083g00169 Peaxi162Scf00763g00045 Peaxi162Scf00469g00817 Peaxi162Scf00011g02911 Peaxi162Scf00215g10114 Peaxi162Scf00450g00004 Peaxi162Scf00297g00038 Peaxi162Scf00395g00118 Peaxi162Scf00782g00007 Peaxi162Scf00321g00008 Peaxi162Scf00444g00074 Peaxi162Scf00132g01511 Peaxi162Scf00676g00022 Peaxi162Scf00756t00011 Peaxi162Scf00047g01611 Peaxi162Scf00201g00330 Peaxi162Scf00010g00373 Peaxi162Scf00241g00023 Peaxi162Scf00420g00554 Peaxi162Scf00477g00114
Peaxi162Scf00922g00319 Peaxi162Scf00135g01413 Peaxi162Scf00184g00072 Peaxi162Scf00174g01017 Peaxi162Scf00286g00017 Peaxi162Scf00037g00330 Peaxi162Scf00783g00331 Peaxi162Scf00314g00086 Peaxi162Scf00417g01337 Peaxi162Scf00111g00149 Peaxi162Scf00330g00719 Peaxi162Scf00696g00315 Peaxi162Scf00382g00126 Peaxi162Scf00155g00096 Peaxi162Scf00017g02638 Peaxi162Scf00082g00217 Peaxi162Scf00225g00424 Peaxi162Scf00128g00216 Peaxi162Scf00385g00066 Peaxi162Scf00148g00088 Peaxi162Scf00603g00414 Peaxi162Scf00541g00022 Peaxi162Scf00925g00013 Peaxi162Scf00022g00098 Peaxi162Scf00957g00016
Peaxi162Scf00049g00088 Peaxi162Scf01315g00113 Peaxi162Scf00854g00221 Peaxi162Scf01124g00124 Peaxi162Scf00313g00074 Peaxi162Scf00194g01049 Peaxi162Scf00770g00115 Peaxi162Scf01365g00010 Peaxi162Scf00222g00912 Peaxi162Scf00207g01631 Peaxi162Scf00347g00120 Peaxi162Scf00245g00317 Peaxi162Scf00081g00917 Peaxi162Scf00001g00251 Peaxi162Scf00008g00438 Peaxi162Scf00679g00110 Peaxi162Scf01110g00110 Peaxi162Scf00196g00113 Peaxi162Scf00384g00423 Peaxi162Scf00935g00015 Peaxi162Scf00570g00713 Peaxi162Scf00700g00226 Peaxi162Scf00004g10118 Peaxi162Scf00205g00026 Peaxi162Scf00620g00237
Peaxi162Scf00176g00046 Peaxi162Scf00220g00233 Peaxi162Scf00236g00042 Peaxi162Scf00223g01211 Peaxi162Scf00169g00014 Peaxi162Scf00914g00530 Peaxi162Scf00545g00001 Peaxi162Scf00201g00007 Peaxi162Scf00004g00434 Peaxi162Scf00009g00111 Peaxi162Scf00207g01131 Peaxi162Scf00038g00523 Peaxi162Scf01097g00415 Peaxi162Scf00904g00464 Peaxi162Scf00127g00194 Peaxi162Scf00066g00133 Peaxi162Scf00349g00711 Peaxi162Scf00362g00132 Peaxi162Scf00224g00514 Peaxi162Scf00237g01412 Peaxi162Scf00408g00321 Peaxi162Scf00128g01418 Peaxi162Scf00130g00422 Peaxi162Scf00045g01523 Peaxi162Scf01390g00035
Peaxi162Scf00258g00921 Peaxi162Scf00460g00033 Peaxi162Scf00213g00018 Peaxi162Scf00708g00039 Peaxi162Scf01167g00115 Peaxi162Scf00047g00635 Peaxi162Scf00840g00021 Peaxi162Scf00183g00092 Peaxi162Scf00150g00086 Peaxi162Scf00166g00077 Peaxi162Scf01007g00211 Peaxi162Scf00168g01712 Peaxi162Scf00108g00911 Peaxi162Scf00545g00002 Peaxi162Scf00132g01013 Peaxi162Scf00096g00085 Peaxi162Scf00004g00128 Peaxi162Scf00575g00616 Peaxi162Scf00716g00518 Peaxi162Scf00039g01122 Peaxi162Scf01007g00120 Peaxi162Scf00347g00104 Peaxi162Scf00386g00011 Peaxi162Scf00013g03225 Peaxi162Scf01013g00226
Peaxi162Scf00038g00014 Peaxi162Scf00130g00724 Peaxi162Scf00037g00513 Peaxi162Scf00714g00619 Peaxi162Scf00258g00718 Peaxi162Scf00561g00021 Peaxi162Scf00174g00315 Peaxi162Scf00122g02122 Peaxi162Scf00287g00411 Peaxi162Scf00553g00527 Peaxi162Scf00397g00428 Peaxi162Scf00654g00610 Peaxi162Scf01205g00170 Peaxi162Scf01054g00032 Peaxi162Scf00073g02032 Peaxi162Scf00001g00131 Peaxi162Scf00003g03742 Peaxi162Scf00268g01128 Peaxi162Scf00241g00631 Peaxi162Scf00002g02215 Peaxi162Scf00047g00334 Peaxi162Scf00064g01013 Peaxi162Scf00171g00022 Peaxi162Scf00016g01041 Peaxi162Scf00710g00534
Peaxi162Scf01141g00013 Peaxi162Scf00274g00439 Peaxi162Scf00052g01813 Peaxi162Scf00102g01358 Peaxi162Scf00188g00430 Peaxi162Scf00234g00513 Peaxi162Scf00160g00103 Peaxi162Scf00839g00012 Peaxi162Scf00643g00021 Peaxi162Scf00170g00052 Peaxi162Scf00011g00636 Peaxi162Scf00032g01118 Peaxi162Scf00692g00524 Peaxi162Scf00128g00437 Peaxi162Scf00003g03547 Peaxi162Scf00019g02120 Peaxi162Scf00608g00089 Peaxi162Scf00314g00627 Peaxi162Scf00092g00222 Peaxi162Scf01385g00034 Peaxi162Scf00073g01719 Peaxi162Scf00692g00522 Peaxi162Scf00081g02413 Peaxi162Scf00450g00866 Peaxi162Scf00876g10023
Peaxi162Scf00196g00002 Peaxi162Scf00165g01842 Peaxi162Scf00647g00521 Peaxi162Scf00173g00414 Peaxi162Scf00052g00333 Peaxi162Scf00231g00333 Peaxi162Scf00122g00725 Peaxi162Scf01629g00003 Peaxi162Scf00517g00115 Peaxi162Scf00832g00022 Peaxi162Scf00038g00519 Peaxi162Scf00065g01533 Peaxi162Scf00314g00330 Peaxi162Scf00132g00525 Peaxi162Scf00074g00929 Peaxi162Scf00122g00144 Peaxi162Scf00623g00041 Peaxi162Scf00034g02717 Peaxi162Scf00987g00110 Peaxi162Scf00481g00035 Peaxi162Scf00006g00111 Peaxi162Scf00017g02019 Peaxi162Scf00329g00318 Peaxi162Scf00129g01634 Peaxi162Scf01347g00124
Peaxi162Scf01543g00118 Peaxi162Scf00739g00431 Peaxi162Scf00045g00138 Peaxi162Scf00001g00283 Peaxi162Scf01290g00214 Peaxi162Scf00753g00331 Peaxi162Scf00528g00078 Peaxi162Scf00921g00138 Peaxi162Scf00127g00131 Peaxi162Scf00044g01218 Peaxi162Scf00374g00029 Peaxi162Scf00786g00128 Peaxi162Scf00463g00134 Peaxi162Scf01365g00028 Peaxi162Scf00280g00051 Peaxi162Scf00281g00113 Peaxi162Scf00985g00036 Peaxi162Scf00155g00316 Peaxi162Scf00190g00088 Peaxi162Scf00128g00056 Peaxi162Scf01086g00024 Peaxi162Scf00047g00224 Peaxi162Scf00560g00616 Peaxi162Scf00186g01113 Peaxi162Scf00010g00116
Peaxi162Scf00031g01613 Peaxi162Scf00003g02445 Peaxi162Scf00111g00102 Peaxi162Scf00059g00169 Peaxi162Scf00299g00025 Peaxi162Scf00925g00326 Peaxi162Scf00129g01321 Peaxi162Scf00164g00010 Peaxi162Scf01221g00040 Peaxi162Scf00073g00919 Peaxi162Scf00129g00132 Peaxi162Scf01311g00015 Peaxi162Scf00368g00117 Peaxi162Scf00311g00119 Peaxi162Scf00032g01116 Peaxi162Scf00031g00088 Peaxi162Scf00360g00418 Peaxi162Scf00318t00031 Peaxi162Scf00383g01015 Peaxi162Scf00038g02414 Peaxi162Scf00048g01725 Peaxi162Scf01061g00133 Peaxi162Scf00089g00131 Peaxi162Scf00296g00721 Peaxi162Scf00317g00118
Peaxi162Scf00638g00210 Peaxi162Scf00744g00024 Peaxi162Scf00083g00012 Peaxi162Scf00216g00144 Peaxi162Scf00030g00910 Peaxi162Scf00305g00413 Peaxi162Scf00347g00524 Peaxi162Scf00202g00315 Peaxi162Scf00788g00033 Peaxi162Scf00195g00122 Peaxi162Scf00421g00112 Peaxi162Scf00065g01214 Peaxi162Scf00411g00015 Peaxi162Scf00303g01113 Peaxi162Scf00690g00213 Peaxi162Scf00010g00022 Peaxi162Scf00951g00214 Peaxi162Scf00009g02316 Peaxi162Scf00166g00078 Peaxi162Scf00020g00154 Peaxi162Scf00025g03312 Peaxi162Scf00809g00036 Peaxi162Scf01026g00025 Peaxi162Scf00002g00205 Peaxi162Scf00102g00527
Peaxi162Scf01254g00005 Peaxi162Scf00314g00539 Peaxi162Scf00230g00716 Peaxi162Scf00136g00176 Peaxi162Scf00394g00618 Peaxi162Scf00048g00096 Peaxi162Scf00066g00164 Peaxi162Scf00691g00055 Peaxi162Scf00086g01318 Peaxi162Scf01343g00111 Peaxi162Scf00549g00028 Peaxi162Scf00003g00301 Peaxi162Scf00943g00418 Peaxi162Scf00037g00635 Peaxi162Scf00016g03448 Peaxi162Scf00102g00630 Peaxi162Scf00238g00714 Peaxi162Scf00763g00431 Peaxi162Scf01030g00120 Peaxi162Scf00062g00086 Peaxi162Scf00049g02223 Peaxi162Scf00286g01047 Peaxi162Scf00008g01818 Peaxi162Scf00747g00122 Peaxi162Scf00516g00329
Peaxi162Scf00203g00128 Peaxi162Scf01205g00019 Peaxi162Scf00073g02025 Peaxi162Scf00444g00836 Peaxi162Scf00423g00726 Peaxi162Scf00226g00821 Peaxi162Scf00038g01523 Peaxi162Scf00164g01413 Peaxi162Scf00449t00082 Peaxi162Scf00054g00182 Peaxi162Scf00021g02619 Peaxi162Scf00131g00015 Peaxi162Scf00080g01010 Peaxi162Scf00171g00431 Peaxi162Scf01294g00327 Peaxi162Scf00439g00037 Peaxi162Scf00231g00332 Peaxi162Scf00224g00820 Peaxi162Scf00491g00025 Peaxi162Scf00473g00101 Peaxi162Scf00009g00519 Peaxi162Scf00252g00021 Peaxi162Scf00058g00514 Peaxi162Scf00022g02413 Peaxi162Scf00370g00058
Peaxi162Scf00263g00004 Peaxi162Scf00166g01042 Peaxi162Scf00568g00527 Peaxi162Scf00069g02247 Peaxi162Scf00195g00083 Peaxi162Scf00460g00088 Peaxi162Scf00045g00539 Peaxi162Scf00075g00107 Peaxi162Scf00363g00615 Peaxi162Scf01089g00028 Peaxi162Scf00218g00062 Peaxi162Scf00000g00052 Peaxi162Scf00054g01110 Peaxi162Scf00113g00085 Peaxi162Scf00251g00097 Peaxi162Scf00783g00325 Peaxi162Scf00391g00710 Peaxi162Scf00227g00915 Peaxi162Scf00362g00026 Peaxi162Scf00518g00011 Peaxi162Scf00434g00333 Peaxi162Scf01100g00012 Peaxi162Scf01056g00016 Peaxi162Scf03779g00021 Peaxi162Scf00393g00118
Peaxi162Scf00095g00111 Peaxi162Scf00003g04511 Peaxi162Scf00011g01125 Peaxi162Scf01077g00001 Peaxi162Scf00069g01837 Peaxi162Scf00360g00618 Peaxi162Scf00021g00085 Peaxi162Scf00108g00111 Peaxi162Scf00164g00103 Peaxi162Scf00893g00021 Peaxi162Scf00623g00007 Peaxi162Scf00045g00226 Peaxi162Scf00092g00719 Peaxi162Scf00038g02248 Peaxi162Scf00452g00330 Peaxi162Scf00689g00420 Peaxi162Scf00803g00531 Peaxi162Scf00839g00234 Peaxi162Scf00078g01146 Peaxi162Scf00855g00004 Peaxi162Scf00199g00925 Peaxi162Scf00175t00081 Peaxi162Scf01414g00018 Peaxi162Scf00774g00035 Peaxi162Scf00100g00124
Peaxi162Scf00009g00242 Peaxi162Scf00045g01732 Peaxi162Scf00415g00913 Peaxi162Scf00550g00547 Peaxi162Scf00695g00042 Peaxi162Scf00149g00719 Peaxi162Scf00688g00361 Peaxi162Scf00011g00533 Peaxi162Scf00415g00517 Peaxi162Scf00235g00427 Peaxi162Scf00700g00626 Peaxi162Scf00156g00015 Peaxi162Scf00006g00443 Peaxi162Scf00445g00017 Peaxi162Scf00059g00318 Peaxi162Scf00036g01311 Peaxi162Scf00132g00037 Peaxi162Scf00721g00015 Peaxi162Scf00004g02629 Peaxi162Scf00173g00110 Peaxi162Scf00132g00008 Peaxi162Scf00940g00412 Peaxi162Scf00021g00313 Peaxi162Scf00104g00071 Peaxi162Scf00554g00098
Peaxi162Scf00382g00219 Peaxi162Scf00165g00819 Peaxi162Scf00102g00111 Peaxi162Scf00626g00614 Peaxi162Scf00021g01721 Peaxi162Scf00696g00313 Peaxi162Scf00792g00019 Peaxi162Scf00340g00021 Peaxi162Scf01650g00057 Peaxi162Scf02851g00002 Peaxi162Scf00127g00018 Peaxi162Scf00332g00758 Peaxi162Scf00392g00028 Peaxi162Scf00690g00214 Peaxi162Scf00430g00215 Peaxi162Scf00002g01616 Peaxi162Scf00497g00086 Peaxi162Scf00528g00220 Peaxi162Scf00196g00120 Peaxi162Scf01184g00154 Peaxi162Scf01514g00024 Peaxi162Scf00078g00744 Peaxi162Scf00003g03332 Peaxi162Scf00129g00133 Peaxi162Scf01064g00237
Peaxi162Scf00102g01843 Peaxi162Scf00016g00233 Peaxi162Scf00154g00019 Peaxi162Scf00012g02419 Peaxi162Scf00023g02913 Peaxi162Scf00170g00923 Peaxi162Scf00406g00093 Peaxi162Scf00318g00721 Peaxi162Scf00204g00085 Peaxi162Scf00318g00089 Peaxi162Scf00045g02031 Peaxi162Scf00073g01726 Peaxi162Scf00128g00033 Peaxi162Scf00364g00017 Peaxi162Scf00444g00075 Peaxi162Scf00255g01018 Peaxi162Scf00263g00923 Peaxi162Scf00207g00537 Peaxi162Scf00016g02218 Peaxi162Scf00458g00115 Peaxi162Scf00220g00010 Peaxi162Scf00188g00537 Peaxi162Scf00008g03317 Peaxi162Scf01012g00027 Peaxi162Scf00264g00840
Peaxi162Scf00388g00078 Peaxi162Scf00241g00526 Peaxi162Scf00531g00034 Peaxi162Scf00196g00007 Peaxi162Scf00767g00524 Peaxi162Scf01315g00114 Peaxi162Scf00485g00119 Peaxi162Scf00399g00922 Peaxi162Scf00090g00126 Peaxi162Scf00014g01614 Peaxi162Scf00038g00733 Peaxi162Scf00084g00613 Peaxi162Scf00991t00032 Peaxi162Scf00054g00191 Peaxi162Scf00047g01035 Peaxi162Scf00264g00089 Peaxi162Scf00215g00412 Peaxi162Scf00000g00507 Peaxi162Scf01024g00125 Peaxi162Scf00015g00040 Peaxi162Scf00285g00931 Peaxi162Scf00286g01040 Peaxi162Scf00906g00224 Peaxi162Scf00476g00315 Peaxi162Scf00290g00062
Peaxi162Scf00089g00241 Peaxi162Scf00789g00218 Peaxi162Scf00560g00129 Peaxi162Scf00189g00018 Peaxi162Scf00014g00174 Peaxi162Scf00228g00218 Peaxi162Scf00920g00411 Peaxi162Scf00858g00016 Peaxi162Scf00110g00035 Peaxi162Scf00955g00321 Peaxi162Scf01184g00019 Peaxi162Scf00434g00624 Peaxi162Scf00858g00018 Peaxi162Scf00128g00834 Peaxi162Scf00024g00515 Peaxi162Scf00052g00324 Peaxi162Scf00128g00175 Peaxi162Scf00483g00319 Peaxi162Scf00925g00323 Peaxi162Scf00042g02619 Peaxi162Scf00132g00084 Peaxi162Scf00012g00206 Peaxi162Scf00006g00342 Peaxi162Scf00336t00001 Peaxi162Scf00328g00117
Peaxi162Scf02777g00001 Peaxi162Scf00172g00071 Peaxi162Scf00976g00112 Peaxi162Scf00575g00619 Peaxi162Scf00496g00814 Peaxi162Scf00549g00311 Peaxi162Scf00455g00052 Peaxi162Scf00345g00032 Peaxi162Scf00534g00007 Peaxi162Scf00170g01012 Peaxi162Scf00691g00215 Peaxi162Scf00113g00223 Peaxi162Scf00156g00062 Peaxi162Scf00066g01519 Peaxi162Scf00017g00615 Peaxi162Scf00006g00386 Peaxi162Scf00917g00042 Peaxi162Scf00284g01043 Peaxi162Scf00105g00011 Peaxi162Scf00284g00006 Peaxi162Scf00362g01167 Peaxi162Scf00438g00629 Peaxi162Scf00211g00237 Peaxi162Scf00247g00005 Peaxi162Scf00329g00814
Peaxi162Scf00725g00522 Peaxi162Scf00740g00238 Peaxi162Scf00569g00527 Peaxi162Scf00271g00835 Peaxi162Scf00270g00910 Peaxi162Scf00318g00065 Peaxi162Scf00757g00113 Peaxi162Scf00211t00022 Peaxi162Scf00536g00113 Peaxi162Scf00194g00014 Peaxi162Scf00620g00621 Peaxi162Scf00295g00075 Peaxi162Scf00464g00016 Peaxi162Scf03393g00016 Peaxi162Scf00015g00410 Peaxi162Scf00132g00526 Peaxi162Scf00026g00055 Peaxi162Scf00212g00019 Peaxi162Scf00078g10022 Peaxi162Scf00176g00025 Peaxi162Scf00021g00116 Peaxi162Scf00753g00613 Peaxi162Scf00818g00118 Peaxi162Scf00885g00323 Peaxi162Scf01181g00004
Peaxi162Scf00665g00013 Peaxi162Scf00271g00038 Peaxi162Scf00748g00096 Peaxi162Scf00618g00224 Peaxi162Scf00643t00041 Peaxi162Scf00299g00239 Peaxi162Scf00548g00063 Peaxi162Scf01028g00002 Peaxi162Scf00698g00018 Peaxi162Scf00038g02656 Peaxi162Scf00744g00013 Peaxi162Scf00441g00218 Peaxi162Scf00763g00412 Peaxi162Scf00553g00033 Peaxi162Scf01058g00150 Peaxi162Scf00117g00005 Peaxi162Scf00041g00212 Peaxi162Scf00006g00524 Peaxi162Scf00988g00323 Peaxi162Scf00406g00011 Peaxi162Scf00135g00025 Peaxi162Scf00373g00210 Peaxi162Scf00078g00625 Peaxi162Scf00683g00345 Peaxi162Scf00315t00112
Peaxi162Scf00818g00126 Peaxi162Scf00310g00416 Peaxi162Scf00906g00016 Peaxi162Scf00023g00289 Peaxi162Scf00119g00411 Peaxi162Scf00329g00616 Peaxi162Scf00019t00281 Peaxi162Scf00564g00057 Peaxi162Scf00359g00031 Peaxi162Scf00012g00308 Peaxi162Scf00011g00282 Peaxi162Scf00016g00739 Peaxi162Scf00542g00626 Peaxi162Scf00294g00082 Peaxi162Scf00689g00224 Peaxi162Scf00228g00321 Peaxi162Scf00339g01012 Peaxi162Scf00048g00095 Peaxi162Scf00615g00514 Peaxi162Scf00193g00712 Peaxi162Scf00128g00124 Peaxi162Scf00362g00643 Peaxi162Scf00711g00412 Peaxi162Scf00428g00417 Peaxi162Scf00827g00211
Peaxi162Scf00541g00118 Peaxi162Scf00013g00938 Peaxi162Scf00252g01217 Peaxi162Scf00013g00939 Peaxi162Scf00219g00048 Peaxi162Scf00703g00025 Peaxi162Scf00340g00812 Peaxi162Scf00090g00073 Peaxi162Scf00753g00220 Peaxi162Scf00404g00814 Peaxi162Scf00683g00230 Peaxi162Scf00131g00209 Peaxi162Scf00152g01427 Peaxi162Scf00241g00917 Peaxi162Scf00656g00026 Peaxi162Scf00417g00039 Peaxi162Scf00050t00061 Peaxi162Scf00036g00321 Peaxi162Scf00129g00042 Peaxi162Scf00021g00312 Peaxi162Scf00097g01214 Peaxi162Scf01372g00041 Peaxi162Scf00171g00028 Peaxi162Scf00058g00266 Peaxi162Scf00194g00726
Peaxi162Scf00309g00913 Peaxi162Scf00286g00826 Peaxi162Scf00323t00012 Peaxi162Scf00034g01311 Peaxi162Scf00735g00513 Peaxi162Scf00004g04116 Peaxi162Scf00195g00522 Peaxi162Scf00373g00813 Peaxi162Scf00806g00011 Peaxi162Scf00005g00229 Peaxi162Scf00121g00013 Peaxi162Scf00117g00921 Peaxi162Scf03393g00003 Peaxi162Scf00060g01411 Peaxi162Scf00268g01423 Peaxi162Scf00556g00055 Peaxi162Scf00211g00244 Peaxi162Scf00637g00213 Peaxi162Scf00207g00023 Peaxi162Scf00016g01737 Peaxi162Scf01284g00022 Peaxi162Scf00580g00027 Peaxi162Scf00037g00423 Peaxi162Scf00733g00036 Peaxi162Scf00015g02916
Peaxi162Scf01074g00018 Peaxi162Scf00382g00051 Peaxi162Scf00524g00056 Peaxi162Scf00487g00064 Peaxi162Scf00116g00113 Peaxi162Scf00057g00012 Peaxi162Scf00842g00320 Peaxi162Scf03976g00009 Peaxi162Scf00079g01916 Peaxi162Scf00192g01018 Peaxi162Scf01192g00316 Peaxi162Scf00211g00220 Peaxi162Scf00188g00934 Peaxi162Scf00288g01015 Peaxi162Scf00938g00313 Peaxi162Scf00032g01117 Peaxi162Scf00136g02010 Peaxi162Scf00393g00010 Peaxi162Scf00074g01125 Peaxi162Scf00232g00910 Peaxi162Scf00558g00416 Peaxi162Scf00499g00414 Peaxi162Scf00757t00001 Peaxi162Scf00518g00017 Peaxi162Scf00204g00057
Peaxi162Scf00503g00515 Peaxi162Scf00178g01410 Peaxi162Scf00660g00007 Peaxi162Scf00649g00057 Peaxi162Scf00001g00306 Peaxi162Scf00213g01611 Peaxi162Scf00432g00053 Peaxi162Scf00078g00114 Peaxi162Scf00004g04521 Peaxi162Scf00065g10111 Peaxi162Scf00234g00718

Regulon: Peaxi162Scf00392g00315 targets
